Clusters of the STRING functional association network
Organism: Acinetobacter lwoffii
Each line gives the genes, then the name.

BVG18_00085, GCA_002119785_00457, dsb, BVG18_05125, BAA96_1p0036, GCA_002119785_02869, AL1T_01810, AL1T_01820, AL1T_01830, AL1T_04910, arsH, arsB, BVG18_15550, arsR-2, arsC, GCA_002119785_03256, GCA_002119785_03257, tnpB, tnpB-2, GCA_002119785_03272, BVG18_15715, BAB00_p0116, BVG18_15865, BVG18_15870, GCA_002119785_03301, BVG18_15875, GCA_002119785_03303, GCA_002119785_03304, GCA_002119785_03305, AL1T_30290, AL1T_30280, BVG18_16285, GCA_002119785_03410, GCA_002119785_03411, GCA_002119785_03414, arsC-2, BVG18_16435, BVG18_15615, GCA_002119785_03418, ABAC_0004, arsB-2, arsH-2 -> Mixed, incl. DDE transposase sub-family, and Transposase IS66, Orf2
BVG18_00085, GCA_002119785_00457, GCA_002119785_03256, GCA_002119785_03257, tnpB, tnpB-2, GCA_002119785_03272, BVG18_15715, BAB00_p0116, BVG18_15865, BVG18_15870, GCA_002119785_03301, BVG18_15875, GCA_002119785_03303, GCA_002119785_03304, GCA_002119785_03305, AL1T_30290, AL1T_30280, BVG18_16285, BVG18_15615, GCA_002119785_03418, ABAC_0004, arsB-2, arsH-2 -> Mixed, incl. DDE transposase sub-family, and Transposase IS66, Orf2
GCA_002119785_00457, GCA_002119785_03256, GCA_002119785_03257, tnpB, tnpB-2, BVG18_15615, GCA_002119785_03418, ABAC_0004, arsB-2, arsH-2 -> DDE transposase sub-family, and Transposase IS66, Orf2
BVG18_15615, GCA_002119785_03418, ABAC_0004, arsB-2, arsH-2 -> Mixed, incl. Arsenate resistance ArsH, and Arsenical-resistance protein Acr3
GCA_002119785_00457, GCA_002119785_03256, GCA_002119785_03257, tnpB, tnpB-2 -> DDE transposase sub-family, and Transposase IS66, Orf2
dprA, BVG18_06820, BVG18_07775, recG, BVG18_07785, BVG18_10465 -> Mixed, incl. Horizontal gene transfer, and Response to UV
BVG18_00085, BAB00_p0116, BVG18_15865, BVG18_15870, GCA_002119785_03301, BVG18_15875, GCA_002119785_03303, GCA_002119785_03304, GCA_002119785_03305, AL1T_30290, AL1T_30280 -> Mixed, incl. Helix-turn-helix domain, and Transposase IS66, Orf2
BAB00_p0116, BVG18_15865, BVG18_15870, GCA_002119785_03301, BVG18_15875, GCA_002119785_03303 -> Mixed, incl. TonB-dependent receptor, conserved site, and Nucleoside transport
dsb, BVG18_05125, AL1T_04910, arsH, arsB, BVG18_15550, arsR-2, arsC, GCA_002119785_03414, arsC-2, BVG18_16435 -> Mixed, incl. Response to arsenic-containing substance, and Arsenate resistance ArsH
arsH, arsB, BVG18_15550, arsR-2, arsC -> Response to arsenic-containing substance, and Arsenate resistance ArsH
dsb, BVG18_05125, GCA_002119785_03414, arsC-2, BVG18_16435 -> ArsC family, and DSBA-like thioredoxin domain
AL1T_31180, AL1T_10590, tnpA-2, BVG18_05910, GCA_002119785_01205, BVG18_05925, BVG18_05930, AL1T_10270, BVG18_05965, BVG18_16885, BVG18_06195, BVG18_06200, BVG18_06205, BVG18_06210, BVG18_06215, BVG18_06220, GCA_002119785_01301, BVG18_06410, BVG18_07400, BVG18_12930, BVG18_12935, BVG18_12940, GCA_002119785_02685, GCA_002119785_02686, GCA_002119785_02687, BVG18_13185, BVG18_14260, BVG18_14265, GCA_002119785_03249, BVG18_16890, GCA_002119785_03260, GCA_002119785_03261, GCA_002119785_03262, BVG18_15660, GCA_002119785_03312, BVG18_15925, GCA_002119785_03324, GCA_002119785_03325, GCA_002119785_03446, GCA_002119785_03447, GCA_002119785_03451 -> Mixed, incl. Transposition, and DDE transposase retroviral integrase sub-family
AL1T_10590, tnpA-2, BVG18_05910, GCA_002119785_01205, BVG18_05925, BVG18_05930, AL1T_10270, BVG18_05965, BVG18_06195, BVG18_06200, BVG18_06205, BVG18_06210, BVG18_06215, BVG18_06220, GCA_002119785_01301, BVG18_06410, BVG18_07400, BVG18_12930, BVG18_12935, BVG18_12940, GCA_002119785_02685, GCA_002119785_02686, GCA_002119785_02687, BVG18_13185, GCA_002119785_03260, GCA_002119785_03261, GCA_002119785_03262, BVG18_15660, BVG18_15925, GCA_002119785_03446, GCA_002119785_03447 -> Mixed, incl. DDE transposase sub-family, and DDE transposase retroviral integrase sub-family
AL1T_10590, tnpA-2, BVG18_05910, GCA_002119785_01205, BVG18_05925, BVG18_05930, AL1T_10270, BVG18_05965, BVG18_06195, BVG18_06200, BVG18_06205, BVG18_06210, BVG18_06215, BVG18_06220, BVG18_07400, BVG18_12930, BVG18_12935, BVG18_12940, GCA_002119785_02685, GCA_002119785_02686, GCA_002119785_02687, BVG18_13185, GCA_002119785_03260, GCA_002119785_03261, BVG18_15925 -> Mixed, incl. DDE transposase sub-family, and Helix-turn-helix domain
AL1T_10590, tnpA-2, BVG18_05910, GCA_002119785_01205, BVG18_05925, BVG18_05930, AL1T_10270, BVG18_05965, BVG18_07400, GCA_002119785_03260, GCA_002119785_03261 -> DDE transposase sub-family, and Chorismate mutase type II
tnpA-2, BVG18_05910, GCA_002119785_01205, BVG18_05965, BVG18_07400 -> DDE transposase sub-family
BVG18_06195, BVG18_06200, BVG18_06205, BVG18_06210, BVG18_06215, BVG18_06220, BVG18_12930, BVG18_12935, BVG18_12940, BVG18_15925 -> Mixed, incl. Nitroreductase Frm2/Hbn1-like, and TniQ
BVG18_06200, BVG18_06205, BVG18_06210, BVG18_06215, BVG18_06220 -> Mixed, incl. TniQ, and Mu transposase, C-terminal
GCA_002119785_01301, BVG18_06410, GCA_002119785_03262, BVG18_15660, GCA_002119785_03446, GCA_002119785_03447 -> DDE transposase retroviral integrase sub-family, and Transposase
BVG18_16885, GCA_002119785_03249, GCA_002119785_03312, GCA_002119785_03324, GCA_002119785_03325, GCA_002119785_03451 -> Putative transposase of IS4/5 family (DUF4096), and DDE transposase sub-family
BVG18_00150, BVG18_00155, GCA_002119785_00030, AL1T_26070, BVG18_00170, BVG18_00175, BVG18_00180, GCA_002119785_00035, BVG18_00185, GCA_002119785_00356, GCA_002119785_00357, GCA_002119785_00360, GCA_002119785_00361, AL1T_30270, GCA_002119785_03320, GCA_002119785_03321, GCA_002119785_03322, GCA_002119785_03323 -> DNA integration, and Domain of unknown function DUF262
GCA_002119785_00035, BVG18_00185, GCA_002119785_00357, GCA_002119785_00360, GCA_002119785_00361, AL1T_30270, GCA_002119785_03320, GCA_002119785_03321, GCA_002119785_03322, GCA_002119785_03323 -> DDE transposase sub-family, and DNA integration
GCA_002119785_00035, BVG18_00185, GCA_002119785_00357, GCA_002119785_00360, GCA_002119785_00361 -> HTH-like domain, and DDE transposase retroviral integrase sub-family
AL1T_30270, GCA_002119785_03320, GCA_002119785_03321, GCA_002119785_03322, GCA_002119785_03323 -> DDE transposase sub-family, and DNA integration
BVG18_00150, BVG18_00155, GCA_002119785_00030, AL1T_26070, BVG18_00170 -> Domain of unknown function DUF262, and Homeobox-like domain superfamily
BVG18_00410, BVG18_00415, GCA_002119785_00085, BVG18_00425, GCA_002119785_00087, BVG18_00430, BVG18_00435, BVG18_00440, GCA_002119785_00091, BVG18_00450, BVG18_00455, BVG18_00460, BVG18_00465, BVG18_00470, BVG18_00475, BVG18_00480, BVG18_00485, BVG18_00490, BVG18_00495, BVG18_00500, BVG18_00505 -> Mostly uncharacterized, incl. Cro/C1-type helix-turn-helix domain, and Cell death
BVG18_00410, BVG18_00415, GCA_002119785_00085, BVG18_00425, GCA_002119785_00087, BVG18_00430, BVG18_00435, BVG18_00440, GCA_002119785_00091, BVG18_00450 -> Mixed, incl. Endonuclease, and DNA-binding transcription factor activity
GCA_002119785_00087, BVG18_00435, BVG18_00440, GCA_002119785_00091, BVG18_00450 -> Mixed, incl. Endonuclease, and DNA-binding transcription factor activity
BVG18_00470, BVG18_00475, BVG18_00480, BVG18_00485, BVG18_00490, BVG18_00495 -> Uncharacterized
sbcD, BVG18_02305, BVG18_02310, recD, recB, recC, AL1T_11690 -> Exonuclease, and Rad50/SbcC-type AAA domain
GCA_002119785_03329, GCA_002119785_03330, GCA_002119785_03331, GCA_002119785_03332, GCA_002119785_03333, GCA_002119785_03334, GCA_002119785_03335, GCA_002119785_03336, GCA_002119785_03337, GCA_002119785_03338, GCA_002119785_03339 -> Mixed, incl. Phage replication protein CRI  , and Zonular occludens toxin (Zot)
GCA_002119785_03330, GCA_002119785_03331, GCA_002119785_03332, GCA_002119785_03333, GCA_002119785_03334, GCA_002119785_03335 -> Mixed, incl. Zonular occludens toxin (Zot), and Infection with Mycobacterium tuberculosis
BVG18_10930, BVG18_10935, BVG18_10940, BVG18_10945, BVG18_10950, BVG18_10955, BVG18_10960, BVG18_10965, BVG18_10970, BVG18_10975, BVG18_10980, BVG18_10985 -> Mostly uncharacterized, incl. Coiled coil
BVG18_10930, BVG18_10935, BVG18_10940, BVG18_10945, BVG18_10950, BVG18_10955, BVG18_10960 -> Uncharacterized
GCA_002119785_02855, BVG18_14005, BVG18_14010, BVG18_14015, BVG18_14020, BVG18_14025, GCA_002119785_02861, GCA_002119785_02862, GCA_002119785_02863, GCA_002119785_02864, GCA_002119785_02865 -> Mostly uncharacterized, incl. Phage X family   , and Zonular occludens toxin (Zot)
BVG18_14005, BVG18_14010, BVG18_14015, BVG18_14020, BVG18_14025 -> Mixed, incl. Zonular occludens toxin (Zot), and Infection with Mycobacterium tuberculosis
BVG18_13980, BVG18_13985, BVG18_13990, BVG18_13995, BVG18_14000 -> Mixed, incl. Intramolecular oxidoreductase activity, interconverting aldoses and ketoses
BVG18_02915, raiA, BVG18_02925, ihfA, csrA, hfq, himD -> Mixed, incl. Translation regulation, and BolA protein
sodB, BVG18_01250, lon, cpn60, groS, BVG18_01430, katE, BVG18_02035, fur, trxB, trxA, BVG18_03085, iscX, BVG18_03605, clpX, clpP, BVG18_03985, htpG, BVG18_04640, ahpC, BVG18_05310, dnaK, grpE, dnaJ, BVG18_08725, BVG18_08735, AL1T_17160, ahpF, GCA_002119785_02383, BVG18_11665, ahpF-2, ahpC-2, AL1T_02810, clpA, clpS, BVG18_14285, AL1T_02870, ppiD, hup, AL1T_03030, AL1T_03040, AL1T_03050, iscS, iscU, iscA, hscB, hscA, fdx, clpB, clpK -> Mixed, incl. Chaperone, and Response to reactive oxygen species
BVG18_01250, lon, cpn60, groS, BVG18_03085, iscX, BVG18_03605, clpX, clpP, htpG, BVG18_04640, dnaK, grpE, dnaJ, AL1T_02810, clpA, clpS, BVG18_14285, AL1T_02870, ppiD, hup, AL1T_03030, AL1T_03040, AL1T_03050, iscS, iscU, iscA, hscB, hscA, fdx, clpB, clpK -> Mixed, incl. Chaperone, and Iron-sulfur cluster assembly
